Organism: Weissella diestrammenae. Proteins placed by automatic annotation (unreviewed entries).

Sub-pathway: FAD from FMN
Step 1 of 1: FAD synthase (EC 2.7.7.2); riboflavin kinase (EC 2.7.1.26). Genes: ribF (H9L19_00900, A0A7G9T5X1)
  FMN + ATP + H(+) = FAD + diphosphate [RHEA:17237]
  riboflavin + ATP = FMN + ADP + H(+) [RHEA:14357]

Pathway: FAD biosynthesis (cofactor biosynthesis) in Weissella diestrammenae.
